Pathway: Porphyrin metabolism - Candidatus Rhodoluna planktonica
KEGG pathway rpla00860
Organism: Candidatus Rhodoluna planktonica (Prokaryotes > Bacteria > Actinomycetota > Rhodoluna)
Genes are placed on KEGG's reference pathway by orthology. The organism may not use every step.
Class: Metabolism > Metabolism of cofactors and vitamins

## Heme biosynthesis, plants and bacteria, glutamate => heme (module M00121, partly present)
Step 1: L-Glutamate => L-Glutamyl-tRNA(Glu). tRNA(Glu) + L-Glutamate + ATP <=> L-Glutamyl-tRNA(Glu) + Diphosphate + AMP (R05578, EC 6.1.1.17). Catalysed by glutamyl-tRNA synthetase: A4Z71_05090.
Step 2: L-Glutamyl-tRNA(Glu) => (S)-4-Amino-5-oxopentanoate. L-Glutamyl-tRNA(Glu) + NADPH + H+ <=> (S)-4-Amino-5-oxopentanoate + tRNA(Glu) + NADP+ (R04109, EC 1.2.1.70). Catalysed by glutamyl-tRNA reductase: A4Z71_06510.
Step 3: (S)-4-Amino-5-oxopentanoate => 5-Aminolevulinate. 5-Aminolevulinate <=> (S)-4-Amino-5-oxopentanoate (R02272, EC 5.4.3.8). Catalysed by glutamate-1-semialdehyde 2,1-aminomutase: A4Z71_02660, A4Z71_06530.
Step 4: 5-Aminolevulinate => Porphobilinogen. 2 5-Aminolevulinate <=> Porphobilinogen + 2 H2O (R00036, EC 4.2.1.24). Catalysed by porphobilinogen synthase: A4Z71_06525.
Step 5: Porphobilinogen => Hydroxymethylbilane. 4 Porphobilinogen + H2O <=> Hydroxymethylbilane + 4 Ammonia (R00084, EC 2.5.1.61). Catalysed by hydroxymethylbilane synthase: A4Z71_06515.
Step 6: Hydroxymethylbilane => Uroporphyrinogen III. Hydroxymethylbilane <=> Uroporphyrinogen III + H2O (R03165, EC 4.2.1.75). Catalysed by uroporphyrinogen-III synthase: A4Z71_06520.
Step 7: Uroporphyrinogen III => Coproporphyrinogen III. Uroporphyrinogen III <=> Coproporphyrinogen III + 4 CO2 (R03197, EC 4.1.1.37). Catalysed by uroporphyrinogen decarboxylase: A4Z71_06505.
Step 8: Coproporphyrinogen III => Protoporphyrinogen IX. Reaction R03220 or R06895. No gene is listed for this step.
Step 9: Protoporphyrinogen IX => Protoporphyrin. Protoporphyrinogen IX + 3 Oxygen <=> Protoporphyrin + 3 Hydrogen peroxide (R03222, EC 1.3.3.4). Catalysed by protoporphyrinogen/coproporphyrinogen III oxidase: A4Z71_06500.
Step 10: Protoporphyrin => Heme. Protoporphyrin + Fe2+ <=> Heme + 2 H+ (R00310, EC 4.98.1.1). Catalysed by protoporphyrin/coproporphyrin ferrochelatase: A4Z71_06490.

## Heme biosynthesis, bacteria, glutamyl-tRNA => coproporphyrin III => heme (module M00926, partly present)
Step 1: L-Glutamyl-tRNA(Glu) => (S)-4-Amino-5-oxopentanoate. Reaction R04109 (A4Z71_06510), as in step 2 of module M00121.
Step 2: (S)-4-Amino-5-oxopentanoate => 5-Aminolevulinate. Reaction R02272 (A4Z71_02660, A4Z71_06530), as in step 3 of module M00121.
Step 3: 5-Aminolevulinate => Porphobilinogen. Reaction R00036 (A4Z71_06525), as in step 4 of module M00121.
Step 4: Porphobilinogen => Hydroxymethylbilane. Reaction R00084 (A4Z71_06515), as in step 5 of module M00121.
Step 5: Hydroxymethylbilane => Uroporphyrinogen III. Reaction R03165 (A4Z71_06520), as in step 6 of module M00121.
Step 6: Uroporphyrinogen III => Coproporphyrinogen III. Reaction R03197 (A4Z71_06505), as in step 7 of module M00121.
Step 7: Coproporphyrinogen III => Coproporphyrin III. Coproporphyrinogen III + 3 Oxygen <=> Coproporphyrin III + 3 Hydrogen peroxide (R04178, EC 1.3.3.15). Catalysed by protoporphyrinogen/coproporphyrinogen III oxidase: A4Z71_06500.
Step 8: Coproporphyrin III => Fe-coproporphyrin III. Fe-coproporphyrin III + 2 H+ <=> Coproporphyrin III + Fe2+ (R11329, EC 4.99.1.9). Catalysed by protoporphyrin/coproporphyrin ferrochelatase: A4Z71_06490.
Step 9: Fe-coproporphyrin III => Heme. Reaction R11522. No gene is listed for this step.

## Further reactions
* N1-(5-Phospho-alpha-D-ribosyl)-5,6-dimethylbenzimidazole => alpha-Ribazole. N1-(5-Phospho-alpha-D-ribosyl)-5,6-dimethylbenzimidazole + H2O <=> alpha-Ribazole + Orthophosphate (R04594, EC 3.1.3.73). Catalysed by ribonuclease H / adenosylcobalamin/alpha-ribazole phosphatase: A4Z71_03155.
* Uroporphyrinogen I => Coproporphyrinogen I. Uroporphyrinogen I <=> Coproporphyrinogen I + 4 CO2 (R04972, EC 4.1.1.37). Catalysed by uroporphyrinogen decarboxylase: A4Z71_06505.
* Heme => Heme O. Heme + H2O + trans,trans-Farnesyl diphosphate <=> Heme O + Diphosphate (R07411, EC 2.5.1.141). Catalysed by heme o synthase: A4Z71_03795.
* Heme O => Heme A. Heme O + H2O + 2 Acceptor <=> Heme A + 2 Reduced acceptor (R07412, EC 1.17.99.9). Catalysed by heme a synthase: A4Z71_03805.
